Tetrahydrofolate interconversion in Cohnella luojiensis

Class: One-carbon metabolism. Proteins placed by automatic annotation (unreviewed entries).

Member: glycine hydroxymethyltransferase (EC 2.1.2.1). Genes: glyA (E2980_06065, A0A4Y8M2B4)
  (6R)-5,10-methylene-5,6,7,8-tetrahydrofolate + glycine + H2O = (6S)-5,6,7,8-tetrahydrofolate + L-serine [RHEA:15481]
Member: methylenetetrahydrofolate dehydrogenase (NADP(+)) (EC 1.5.1.5); methenyltetrahydrofolate cyclohydrolase (EC 3.5.4.9). Genes: folD (E2980_03815, A0A4Y8M4M4)
  (6R)-5,10-methylene-5,6,7,8-tetrahydrofolate + NADP(+) = (6R)-5,10-methenyltetrahydrofolate + NADPH [RHEA:22812]
  (6R)-5,10-methenyltetrahydrofolate + H2O = (6R)-10-formyltetrahydrofolate + H(+) [RHEA:23700]
Member: methenyltetrahydrofolate cyclohydrolase (EC 3.5.4.9); methylenetetrahydrofolate dehydrogenase (NADP(+)) (EC 1.5.1.5). Genes: folD (E2980_12510, A0A4Y8LYS0)
  (6R)-5,10-methenyltetrahydrofolate + H2O = (6R)-10-formyltetrahydrofolate + H(+) [RHEA:23700]
  (6R)-5,10-methylene-5,6,7,8-tetrahydrofolate + NADP(+) = (6R)-5,10-methenyltetrahydrofolate + NADPH [RHEA:22812]
Other members. Genes: E2980_01845 (A0A4Y8M766)
